# Protein homeostasis > proteolysis > metallopeptidase activities > FtsH endopeptidase activities

Organism: Avicennia marina
Source: MapMan bin assignment (PLAZA 5.0)

Protein homeostasis > proteolysis > metallopeptidase activities > FtsH endopeptidase activities > FtsH mitochondrial protease complexes (9):
MSTRG.15553, MSTRG.3268, MSTRG.19076, MSTRG.14059, MSTRG.8497, MSTRG.11656, MSTRG.17825, MSTRG.28143, MSTRG.5654

Protein homeostasis > proteolysis > metallopeptidase activities > FtsH endopeptidase activities > FtsH plastidial protease complexes (3):
- MSTRG.12663
- MSTRG.15078
- MSTRG.25296

Identifier: 19.4.5.8
Parent bin: Protein homeostasis > proteolysis > metallopeptidase activities
Child terms with annotated genes: Protein homeostasis > proteolysis > metallopeptidase activities > FtsH endopeptidase activities > FtsH mitochondrial protease complexes (9); Protein homeostasis > proteolysis > metallopeptidase activities > FtsH endopeptidase activities > FtsH plastidial protease complexes (3)
